Organism: Homo sapiens
Evidence: text mining, prediction, high-throughput screens or automatic expansion of pathway diagrams; not curated as such by hand

Text-mined or predicted regulation:
Transcription factors without a cited paper, each regulates transcription of [this gene product]: CTCF, EGR1, FOXA1, GATA3, PRDM14, SPI1, STAT1, TAL1, TFAP2C [PAZAR, DoRothEA confidence D]; HOXA9 [ReMap, DoRothEA confidence D]

Intercellular roles and location: intracellular

Target: CAPN14
Identifier: A8MX76
Protein name: Calpain-14